One subsystem of 8030 (GEMsforTrophicLevels), a genome-scale metabolic model of Salmo salar: 30 reactions and 20 genes.

- H2O + heparan sulfate proteoglycan → [protein]-L-serine + heparan sulfate, free chain in the lysosome. HMR_7225 (EC 3.2.1.166), encoded by LOC106589707 or hpse or LOC106568158 or ENSSSAG00000075575.
- H2O + heparan sulfate, free chain → H+ + heparan sulfate, degradation product 1 + sulfate in the lysosome. HMR_7226 (EC 3.1.6.14), encoded by ENSSSAG00000011508.
- H2O + heparan sulfate, degradation product 1 → H+ + heparan sulfate, degradation product 2 + sulfate in the lysosome. HMR_7227 (EC 3.10.1.1), encoded by LOC123730896 or sphm.
- acetyl-CoA [cytosol] + heparan sulfate, degradation product 2 [lysosome] → CoA [cytosol] + H+ [lysosome] + heparan sulfate, degradation product 3 [lysosome]. HMR_7228 (EC 2.3.1.78), encoded by ENSSSAG00000004074 or ENSSSAG00000029518 or ENSSSAG00000035612.
- H2O + heparan sulfate, degradation product 3 → heparan sulfate, degradation product 4 + N-acetylglucosamine in the lysosome. HMR_7229 (EC 3.2.1.50), encoded by naglu.
- H2O + heparan sulfate, degradation product 4 → heparan sulfate, degradation product 5 + L-iduronic acid in the lysosome. HMR_7230 (EC 3.2.1.76), encoded by idua.
- H2O + heparan sulfate, degradation product 5 → H+ + heparan sulfate, degradation product 6 + sulfate in the lysosome. HMR_7231 (EC 3.1.6.14), encoded by ENSSSAG00000011508.
- H2O + heparan sulfate, degradation product 6 → H+ + heparan sulfate, degradation product 7 + sulfate in the lysosome. HMR_7232 (EC 3.10.1.1), encoded by LOC123730896 or sphm.
- acetyl-CoA [cytosol] + heparan sulfate, degradation product 7 [lysosome] → CoA [cytosol] + H+ [lysosome] + heparan sulfate, degradation product 8 [lysosome]. HMR_7233 (EC 2.3.1.78), encoded by ENSSSAG00000004074 or ENSSSAG00000029518 or ENSSSAG00000035612.
- H2O + heparan sulfate, degradation product 8 → heparan sulfate, degradation product 9 + N-acetylglucosamine in the lysosome. HMR_7234 (EC 3.2.1.50), encoded by naglu.
- H2O + heparan sulfate, degradation product 9 → glucuronate + heparan sulfate, degradation product 10 in the lysosome. HMR_7235 (EC 3.2.1.31), encoded by kl or gusb or LOC106567395.
- H2O + heparan sulfate, degradation product 10 → H+ + heparan sulfate, degradation product 11 + sulfate in the lysosome. HMR_7236, no gene assigned.
- H2O + heparan sulfate, degradation product 11 → H+ + heparan sulfate, degradation product 12 + sulfate in the lysosome. HMR_7237 (EC 3.1.6.14), encoded by ENSSSAG00000011508.
- H2O + heparan sulfate, degradation product 12 → H+ + heparan sulfate, degradation product 13 + sulfate in the lysosome. HMR_7238 (EC 3.10.1.1), encoded by LOC123730896 or sphm.
- acetyl-CoA [cytosol] + heparan sulfate, degradation product 13 [lysosome] → CoA [cytosol] + H+ [lysosome] + heparan sulfate, degradation product 14 [lysosome]. HMR_7239 (EC 2.3.1.78), encoded by ENSSSAG00000004074 or ENSSSAG00000029518 or ENSSSAG00000035612.
- H2O + heparan sulfate, degradation product 14 → heparan sulfate, degradation product 15 + N-acetylglucosamine in the lysosome. HMR_7240 (EC 3.2.1.50), encoded by naglu.
- H2O + heparan sulfate, degradation product 15 → H+ + heparan sulfate, degradation product 16 + sulfate in the lysosome. HMR_7241 (EC 3.1.6.13), encoded by ENSSSAG00000053581 or ENSSSAG00000057324.
- H2O + heparan sulfate, degradation product 16 → heparan sulfate, degradation product 17 + L-iduronic acid in the lysosome. HMR_7242 (EC 3.2.1.76), encoded by idua.
- H2O + heparan sulfate, degradation product 17 → H+ + heparan sulfate, degradation product 18 + sulfate in the lysosome. HMR_7243, no gene assigned.
- H2O + heparan sulfate, degradation product 18 → H+ + heparan sulfate, degradation product 19 + sulfate in the lysosome. HMR_7244 (EC 3.10.1.1), encoded by LOC123730896 or sphm.
- acetyl-CoA [cytosol] + heparan sulfate, degradation product 19 [lysosome] → CoA [cytosol] + H+ [lysosome] + heparan sulfate, degradation product 20 [lysosome]. HMR_7245 (EC 2.3.1.78), encoded by ENSSSAG00000004074 or ENSSSAG00000029518 or ENSSSAG00000035612.
- H2O + heparan sulfate, degradation product 20 → heparan sulfate, degradation product 21 + N-acetylglucosamine in the lysosome. HMR_7246 (EC 3.2.1.50), encoded by naglu.
- H2O + heparan sulfate, degradation product 21 → H+ + heparan sulfate, degradation product 22 + sulfate in the lysosome. HMR_7247 (EC 3.1.6.13), encoded by ENSSSAG00000053581 or ENSSSAG00000057324.
- H2O + heparan sulfate, degradation product 22 → heparan sulfate, degradation product 23 + L-iduronic acid in the lysosome. HMR_7248 (EC 3.2.1.76), encoded by idua.
- H2O + heparan sulfate, degradation product 23 → H+ + heparan sulfate, degradation product 24 + sulfate in the lysosome. HMR_7249, no gene assigned.
- H2O + heparan sulfate, degradation product 24 → heparan sulfate, degradation product 25 + N-acetylglucosamine in the lysosome. HMR_7250 (EC 3.2.1.50), encoded by naglu.
- 3 H2O + heparan sulfate, degradation product 25 → D-xylose + 2 galactose + glucuronate in the lysosome. HMR_7251, no gene assigned.
- H2O + hyaluronate → glucuronate + hyaluronan degradation product 1 in the lysosome. HMR_7571 (EC 3.2.1.31), encoded by kl or gusb or LOC106567395.
- H2O + hyaluronan degradation product 1 → hyaluronan biosynthesis, precursor 1 + N-acetylglucosamine in the lysosome. HMR_7572 (EC 3.2.1.52), encoded by LOC106568911 or hexd or hexb.
- 2 H2O + hyaluronan biosynthesis, precursor 1 → glucuronate + N-acetylglucosamine in the lysosome. HMR_7573, encoded by gusb or LOC106567395.

Subsystem: Heparan sulfate degradation